Pathway: Pentose and glucuronate interconversions - Pectobacterium punjabense
KEGG pathway ppuj00040
Organism: Pectobacterium punjabense (Prokaryotes > Bacteria > Enterobacteria > Pectobacterium)
The steps and any description are KEGG's general ones. This genome's genes are matched to them by orthology.
Class: Metabolism > Carbohydrate metabolism

[Glucuronate degradation, glucuronate => pyruvate + glyceraldehyde-3P (module M00061, complete in this genome)]
1) D-Glucuronate <=> D-Fructuronate (R01482, EC 5.3.1.12). Catalysed by glucuronate isomerase: uxaC (E2566_03185).
2) D-Fructuronate <=> D-Mannonate. D-Mannonate + NAD+ <=> D-Fructuronate + NADH + H+ (R02454, EC 1.1.1.57). Catalysed by fructuronate reductase: E2566_04000, E2566_04430.
3) D-Mannonate <=> 2-Dehydro-3-deoxy-D-gluconate. D-Mannonate <=> 2-Dehydro-3-deoxy-D-gluconate + H2O (R05606, EC 4.2.1.8). Catalysed by mannonate dehydratase: uxuA (E2566_05645); mannonate dehydratase: E2566_01015, E2566_04420.
4) 2-Dehydro-3-deoxy-D-gluconate <=> 2-Dehydro-3-deoxy-6-phospho-D-gluconate. ATP + 2-Dehydro-3-deoxy-D-gluconate <=> ADP + 2-Dehydro-3-deoxy-6-phospho-D-gluconate (R01541, EC 2.7.1.45). Catalysed by 2-dehydro-3-deoxygluconokinase: E2566_00425.
5) 2-Dehydro-3-deoxy-6-phospho-D-gluconate <=> Pyruvate + D-Glyceraldehyde 3-phosphate. 2-Dehydro-3-deoxy-6-phospho-D-gluconate <=> D-Glyceraldehyde 3-phosphate + Pyruvate (R05605, EC 4.1.2.14). Catalysed by 2-dehydro-3-deoxyphosphogluconate aldolase / (4S)-4-hydroxy-2-oxoglutarate aldolase: E2566_09825.

[Galacturonate degradation, bacteria, galacturonate => pyruvate + glyceraldehyde-3P (module M00631, complete in this genome)]
1) D-Galacturonate <=> D-Tagaturonate (R01983, EC 5.3.1.12). Catalysed by glucuronate isomerase: uxaC.
2) D-Tagaturonate => D-Altronate. D-Altronate + NAD+ <=> D-Tagaturonate + NADH + H+ (R02555, EC 1.1.1.58). Catalysed by tagaturonate reductase: E2566_00265, E2566_03190.
3) D-Altronate => 2-Dehydro-3-deoxy-D-gluconate. D-Altronate <=> 2-Dehydro-3-deoxy-D-gluconate + H2O (R01540, EC 4.2.1.7). Catalysed by altronate hydrolase: E2566_03195.
4) 2-Dehydro-3-deoxy-D-gluconate <=> 2-Dehydro-3-deoxy-6-phospho-D-gluconate. Reaction R01541 (E2566_00425), as in step 4 of module M00061.
5) 2-Dehydro-3-deoxy-6-phospho-D-gluconate <=> Pyruvate + D-Glyceraldehyde 3-phosphate. Reaction R05605 (E2566_09825), as in step 5 of module M00061.

[Pectin degradation (module M00081, partly present)]
1) Pectin => Pectate. Pectin + n H2O <=> n Methanol + Pectate (R02362, EC 3.1.1.11). Catalysed by pectinesterase: E2566_21020.
2) Pectate => Digalacturonate. Pectate + H2O <=> Digalacturonate + Pectate (R02360, EC 3.2.1.15). Catalysed by polygalacturonase: E2566_05655.
3) Digalacturonate => D-Galacturonate. Reaction R07413. No gene is listed for this step.

[Further reactions]
  UDP-glucose <=> UDP-glucuronate. UDP-glucose + H2O + 2 NAD+ <=> UDP-glucuronate + 2 NADH + 2 H+ (R00286, EC 1.1.1.22). Catalysed by UDPglucose 6-dehydrogenase: E2566_15120.
  D-Xylulose <=> D-Xylulose 5-phosphate. ATP + D-Xylulose <=> ADP + D-Xylulose 5-phosphate (R01639, EC 2.7.1.17). Catalysed by xylulokinase: xylB (E2566_21070).
  D-Glucose 1-phosphate => UDP-glucose. UTP + D-Glucose 1-phosphate <=> Diphosphate + UDP-glucose (R00289, EC 2.7.7.9). Catalysed by UTP--glucose-1-phosphate uridylyltransferase: E2566_07255, galU (E2566_10570).
  3-Dehydro-L-gulonate <=> (4R,5S)-4,5,6-Trihydroxy-2,3-dioxohexanoate. 3-Dehydro-L-gulonate + NAD+ <=> (4R,5S)-4,5,6-Trihydroxy-2,3-dioxohexanoate + NADH + H+ (R02637, EC 1.1.1.130). Catalysed by 3-dehydro-L-gulonate 2-dehydrogenase: E2566_18665.
  3-Dehydro-L-gulonate <=> (4R,5S)-4,5,6-Trihydroxy-2,3-dioxohexanoate. 3-Dehydro-L-gulonate + NADP+ <=> (4R,5S)-4,5,6-Trihydroxy-2,3-dioxohexanoate + NADPH + H+ (R02639, EC 1.1.1.130). Catalysed by 3-dehydro-L-gulonate 2-dehydrogenase: E2566_18665.
  3-Dehydro-L-gulonate => 3-Dehydro-L-gulonate 6-phosphate. 3-Dehydro-L-gulonate + ATP <=> 3-Dehydro-L-gulonate 6-phosphate + ADP (R07127, EC 2.7.1.53). Catalysed by L-xylulokinase: E2566_18680.
  3-Dehydro-L-gulonate 6-phosphate => L-Xylulose 5-phosphate. 3-Dehydro-L-gulonate 6-phosphate + H+ <=> L-Xylulose 5-phosphate + CO2 (R07125, EC 4.1.1.85). Catalysed by 3-dehydro-L-gulonate-6-phosphate decarboxylase: ulaD (E2566_18685).
  L-Xylulose <=> L-Xylulose 5-phosphate. ATP + L-Xylulose <=> ADP + L-Xylulose 5-phosphate (R01901, EC 2.7.1.53). Catalysed by L-xylulokinase: E2566_18680.
  L-Xylulose <=> L-Xylulose 1-phosphate. ATP + L-Xylulose <=> ADP + L-Xylulose 1-phosphate (R01902, EC 2.7.1.5). Catalysed by rhamnulokinase: rhaB (E2566_02630).
  L-Xylulose 1-phosphate <=> Glycerone phosphate + Glycolaldehyde (R01785, EC 4.1.2.19). Catalysed by rhamnulose-1-phosphate aldolase: rhaD (E2566_02620).
  D-Xylose <=> D-Xylulose (R01432, EC 5.3.1.5). Catalysed by xylose isomerase: xylA (E2566_21065).
  Pectate => D-Galacturonate. Pectate + H2O <=> D-Galacturonate + Pectate (R01982, EC 3.2.1.15). Catalysed by polygalacturonase: E2566_05655.
  Pectate => 4-(4-Deoxy-alpha-D-gluc-4-enuronosyl)-D-galacturonate. Pectate <=> 4-(4-Deoxy-alpha-D-gluc-4-enuronosyl)-D-galacturonate + Pectate (R02361, EC 4.2.2.2, 4.2.2.9). Catalysed by pectate lyase: E2566_11390, E2566_14935, E2566_19590, E2566_19595, E2566_19600; pectate disaccharide-lyase: E2566_10205; pectate disaccharide-lyase: E2566_21650.
  4-(4-Deoxy-alpha-D-gluc-4-enuronosyl)-D-galacturonate => 5-Dehydro-4-deoxy-D-glucuronate. 4-(4-Deoxy-alpha-D-gluc-4-enuronosyl)-D-galacturonate <=> 2 5-Dehydro-4-deoxy-D-glucuronate (R04382, EC 4.2.2.6). Catalysed by oligogalacturonide lyase: E2566_10075.
  5-Dehydro-4-deoxy-D-glucuronate <=> (4S)-4,6-Dihydroxy-2,5-dioxohexanoate (R04383, EC 5.3.1.17). Catalysed by 4-deoxy-L-threo-5-hexosulose-uronate ketol-isomerase: kduI (E2566_10215), kduI (E2566_19885).
  Digalacturonate => 4-Deoxy-L-threo-hex-4-enopyranuronate. Digalacturonate <=> 4-Deoxy-L-threo-hex-4-enopyranuronate + D-Galacturonate (R13198, EC 4.2.2.6). Catalysed by oligogalacturonide lyase: E2566_10075.
  4-Deoxy-L-threo-hex-4-enopyranuronate <=> 5-Dehydro-4-deoxy-D-glucuronate (R13196, EC 4.2.99.25). Catalysed by unsaturated pyranuronate lyase: E2566_10220.
  2-Dehydro-3-deoxy-D-gluconate <=> (4S)-4,6-Dihydroxy-2,5-dioxohexanoate. 2-Dehydro-3-deoxy-D-gluconate + NAD+ <=> (4S)-4,6-Dihydroxy-2,5-dioxohexanoate + NADH + H+ (R01542, EC 1.1.1.127). Catalysed by 2-dehydro-3-deoxy-D-gluconate 5-dehydrogenase: kduD (E2566_10210).
  D-Ribulose 5-phosphate <=> D-Xylulose 5-phosphate (R01529, EC 5.1.3.1). Catalysed by ribulose-phosphate 3-epimerase: E2566_19695.
  D-Ribulose <=> D-Ribulose 5-phosphate. ATP + D-Ribulose <=> ADP + D-Ribulose 5-phosphate (R01526, EC 2.7.1.16). Catalysed by L-ribulokinase: E2566_10810.
  L-Arabinose <=> L-Ribulose (R01761, EC 5.3.1.4). Catalysed by L-arabinose isomerase: araA (E2566_10805).
  L-Ribulose <=> L-Ribulose 5-phosphate. ATP + L-Ribulose <=> ADP + L-Ribulose 5-phosphate (R02439, EC 2.7.1.16). Catalysed by L-ribulokinase: E2566_10810.
  L-Ribulose 5-phosphate <=> L-Xylulose 5-phosphate (R03244, EC 5.1.3.22). Catalysed by L-ribulose-5-phosphate 3-epimerase: E2566_18690.
  L-Ribulose 5-phosphate <=> D-Xylulose 5-phosphate (R05850, EC 5.1.3.4). Catalysed by L-ribulose-5-phosphate 4-epimerase: araD (E2566_12210), araD (E2566_18695).

[Other genes on the map]
  E2566_15705: pectinesterase

[Modules complete in this genome]
  Glucuronate degradation, glucuronate => pyruvate + glyceraldehyde-3P (M00061)
  Galacturonate degradation, bacteria, galacturonate => pyruvate + glyceraldehyde-3P (M00631)
